Organism: Paracoccus onubensis. Proteins placed by automatic annotation (unreviewed entries).

Member: pyrroloquinoline-quinone synthase (EC 1.3.3.11). Genes: pqqC (D3P04_20335, A0A418SMS9)
  6-(2-amino-2-carboxyethyl)-7,8-dioxo-1,2,3,4,7,8-hexahydroquinoline-2,4-dicarboxylate + 3 O2 = pyrroloquinoline quinone + 2 H2O2 + 2 H2O + H(+) [RHEA:10692]
Member: PqqA peptide cyclase (EC 1.21.98.4). Genes: pqqE (D3P04_20325, A0A418SMT0)
  [PQQ precursor protein] + S-adenosyl-L-methionine = E-Y cross-linked-[PQQ precursor protein] + 5'-deoxyadenosine + L-methionine + H(+) [RHEA:56836]
Other members. Genes: pqqB (D3P04_20340, A0A418SMS7), pqqD (D3P04_20330, A0A418SMW1), pqqA (D3P04_20345, A0A418SMX5)

Pathway: pyrroloquinoline quinone biosynthesis (cofactor biosynthesis) in Paracoccus onubensis.
